XMP biosynthesis via de novo pathway in Formivibrio citricus

Class: Purine metabolism. Proteins placed by automatic annotation (unreviewed entries).

Sub-pathway: XMP from IMP
Step 1 of 1: IMP dehydrogenase (EC 1.1.1.205). Genes: guaB (SAMN05660284_00064, A0A1I4V091)
  IMP + NAD(+) + H2O = XMP + NADH + H(+) [RHEA:11708]
